A KEGG organism pathway
Organism: Heyndrickxia sporothermodurans (Prokaryotes > Bacteria > Bacilli > Heyndrickxia)
Genes are placed on KEGG's reference pathway by orthology. The organism may not use every step.
Only part of this genome's gene assignments is listed here.

[Genes]
  dnaK (JGZ69_15815): molecular chaperone DnaK [K04043]
  groL (JGZ69_05730): chaperonin GroEL [K04077; EC 5.6.1.7]
  htpG (JGZ69_05060): molecular chaperone HtpG [K04079]

Name of this pathway: Integrated stress response (ISR) signaling pathway - Heyndrickxia sporothermodurans
KEGG pathway hspo04156
Class: Cellular Processes > Cell growth and death
